Organism: Salinicoccus kekensis. Proteins placed by automatic annotation (unreviewed entries).

Sub-pathway: phenylpyruvate from prephenate
Step 1 of 1: prephenate dehydratase (EC 4.2.1.51). Genes: SAMN05878391_1233 (A0A285UGM8)
  prephenate + H(+) = 3-phenylpyruvate + CO2 + H2O [RHEA:21648]

Pathway: L-phenylalanine biosynthesis (amino-acid biosynthesis) in Salinicoccus kekensis.
